Organism: Oryza alta
Source: MapMan bin assignment (PLAZA 5.0)

Genes assigned to this bin (2):
- GWHGAZTO077429
- GWHGAZTO027572

MapMan bin: Protein modification > ADP-ribosylation > poly(ADP-ribose) glycohydrolase (PARG)
Identifier: 18.5.2
Parent bin: Protein modification > ADP-ribosylation
